Pathway: Purine metabolism - Eremothecium gossypii
KEGG pathway ago00230
Organism: Eremothecium gossypii (Eukaryotes > Fungi > Ascomycetes > Saccharomycetes)
Derived from the reference map by orthology, which does not show that the pathway is active here.
Class: Metabolism > Nucleotide metabolism

De novo purine biosynthesis, PRPP + glutamine => IMP (module M00048, complete in this genome)
1) 5-Phospho-alpha-D-ribose 1-diphosphate + L-Glutamine => 5-Phosphoribosylamine. 5-Phosphoribosylamine + Diphosphate + L-Glutamate <=> L-Glutamine + 5-Phospho-alpha-D-ribose 1-diphosphate + H2O (R01072, EC 2.4.2.14). Catalysed by amidophosphoribosyltransferase: AGOS_AGL334W.
2) 5-Phosphoribosylamine => 5'-Phosphoribosylglycinamide. ATP + 5-Phosphoribosylamine + Glycine <=> ADP + Orthophosphate + 5'-Phosphoribosylglycinamide (R04144, EC 6.3.4.13). Catalysed by phosphoribosylamine--glycine ligase / phosphoribosylformylglycinamidine cyclo-ligase: AGOS_AFR254C.
3) 5'-Phosphoribosylglycinamide => 5'-Phosphoribosyl-N-formylglycinamide. 10-Formyltetrahydrofolate + 5'-Phosphoribosylglycinamide <=> Tetrahydrofolate + 5'-Phosphoribosyl-N-formylglycinamide (R04325, EC 2.1.2.2). Catalysed by phosphoribosylglycinamide formyltransferase: AGOS_AAR120C.
4) 5'-Phosphoribosyl-N-formylglycinamide => 2-(Formamido)-N1-(5'-phosphoribosyl)acetamidine. ATP + 5'-Phosphoribosyl-N-formylglycinamide + L-Glutamine + H2O <=> ADP + Orthophosphate + 2-(Formamido)-N1-(5'-phosphoribosyl)acetamidine + L-Glutamate (R04463, EC 6.3.5.3). Catalysed by phosphoribosylformylglycinamidine synthase: AGOS_AFR573C.
5) 2-(Formamido)-N1-(5'-phosphoribosyl)acetamidine => Aminoimidazole ribotide. ATP + 2-(Formamido)-N1-(5'-phosphoribosyl)acetamidine <=> ADP + Orthophosphate + Aminoimidazole ribotide (R04208, EC 6.3.3.1). Catalysed by phosphoribosylamine--glycine ligase / phosphoribosylformylglycinamidine cyclo-ligase: AGOS_AFR254C.
6) Aminoimidazole ribotide => 5-Carboxyamino-1-(5-phospho-D-ribosyl)imidazole. Reaction R07404. No gene is listed for this step.
7) 5-Carboxyamino-1-(5-phospho-D-ribosyl)imidazole <=> 1-(5-Phospho-D-ribosyl)-5-amino-4-imidazolecarboxylate. Reaction R07405. No gene is listed for this step.
Alternative to steps 6-7: Aminoimidazole ribotide <=> 1-(5-Phospho-D-ribosyl)-5-amino-4-imidazolecarboxylate. 1-(5-Phospho-D-ribosyl)-5-amino-4-imidazolecarboxylate <=> Aminoimidazole ribotide + CO2 (R04209, EC 4.1.1.21). Catalysed by phosphoribosylaminoimidazole carboxylase: AGOS_ACR210C.
8) 1-(5-Phospho-D-ribosyl)-5-amino-4-imidazolecarboxylate <=> 1-(5'-Phosphoribosyl)-5-amino-4-(N-succinocarboxamide)-imidazole. ATP + 1-(5-Phospho-D-ribosyl)-5-amino-4-imidazolecarboxylate + L-Aspartate <=> ADP + Orthophosphate + 1-(5'-Phosphoribosyl)-5-amino-4-(N-succinocarboxamide)-imidazole (R04591, EC 6.3.2.6). Catalysed by phosphoribosylaminoimidazole-succinocarboxamide synthase: AGOS_AER221W.
9) 1-(5'-Phosphoribosyl)-5-amino-4-(N-succinocarboxamide)-imidazole <=> 1-(5'-Phosphoribosyl)-5-amino-4-imidazolecarboxamide. 1-(5'-Phosphoribosyl)-5-amino-4-(N-succinocarboxamide)-imidazole <=> Fumarate + 1-(5'-Phosphoribosyl)-5-amino-4-imidazolecarboxamide (R04559, EC 4.3.2.2). Catalysed by adenylosuccinate lyase: AGOS_ABL006C.
10) 1-(5'-Phosphoribosyl)-5-amino-4-imidazolecarboxamide => 1-(5'-Phosphoribosyl)-5-formamido-4-imidazolecarboxamide. 10-Formyltetrahydrofolate + 1-(5'-Phosphoribosyl)-5-amino-4-imidazolecarboxamide <=> Tetrahydrofolate + 1-(5'-Phosphoribosyl)-5-formamido-4-imidazolecarboxamide (R04560, EC 2.1.2.3). Catalysed by phosphoribosylaminoimidazolecarboxamide formyltransferase / IMP cyclohydrolase: AGOS_AFR213C.
11) 1-(5'-Phosphoribosyl)-5-formamido-4-imidazolecarboxamide <=> IMP. IMP + H2O <=> 1-(5'-Phosphoribosyl)-5-formamido-4-imidazolecarboxamide (R01127, EC 3.5.4.10). Catalysed by phosphoribosylaminoimidazolecarboxamide formyltransferase / IMP cyclohydrolase: AGOS_AFR213C.

Adenine ribonucleotide biosynthesis, IMP => ADP,ATP (module M00049, complete in this genome)
1) IMP => N6-(1,2-Dicarboxyethyl)-AMP. GTP + IMP + L-Aspartate <=> GDP + Orthophosphate + N6-(1,2-Dicarboxyethyl)-AMP (R01135, EC 6.3.4.4). Catalysed by adenylosuccinate synthase: AGOS_ABL186W.
2) N6-(1,2-Dicarboxyethyl)-AMP => AMP. N6-(1,2-Dicarboxyethyl)-AMP <=> Fumarate + AMP (R01083, EC 4.3.2.2). Catalysed by adenylosuccinate lyase: AGOS_ABL006C.
3) AMP <=> ADP. ATP + AMP <=> 2 ADP (R00127, EC 2.7.4.3). Catalysed by adenylate kinase: AGOS_AGR187W; adenylate kinase: AGOS_ACL150W. Alternatively: Nucleoside triphosphate + AMP <=> NDP + ADP (R00333, EC 2.7.4.10). Catalysed by nucleoside-triphosphate--adenylate kinase: AGOS_AGR115C.
4) ADP <=> ATP. ATP + NDP <=> ADP + Nucleoside triphosphate (R00331, EC 2.7.4.6). Catalysed by nucleoside-diphosphate kinase: AGOS_ABR096C.

Guanine ribonucleotide biosynthesis, IMP => GDP,GTP (module M00050, complete in this genome)
1) IMP => Xanthosine 5'-phosphate. IMP + NAD+ + H2O <=> Xanthosine 5'-phosphate + NADH + H+ (R01130, EC 1.1.1.205). Catalysed by IMP dehydrogenase: AGOS_AER117W.
2) Xanthosine 5'-phosphate => GMP. ATP + Xanthosine 5'-phosphate + Ammonia <=> AMP + Diphosphate + GMP (R01230, EC 6.3.5.2). Catalysed by GMP synthase (glutamine-hydrolysing): AGOS_AER350W. Alternatively: ATP + Xanthosine 5'-phosphate + L-Glutamine + H2O <=> AMP + Diphosphate + GMP + L-Glutamate (R01231, EC 6.3.5.2). Catalysed by GMP synthase (glutamine-hydrolysing): AGOS_AER350W.
3) GMP <=> GDP. ATP + GMP <=> ADP + GDP (R00332, EC 2.7.4.8). Catalysed by guanylate kinase: AGOS_AER309W.
4) GDP <=> GTP. ATP + GDP <=> ADP + GTP (R00330, EC 2.7.4.6). Catalysed by nucleoside-diphosphate kinase: AGOS_ABR096C.

Deoxyribonucleotide biosynthesis, ADP/GDP/CDP/UDP => dATP/dGTP/dCTP/dUTP (module M00053, complete in this genome)
1) ADP => dADP. dADP + Thioredoxin disulfide + H2O <=> Thioredoxin + ADP (R02017, EC 1.17.4.1). Catalysed by ribonucleoside-diphosphate reductase subunit M1: AGOS_ADL057W, AGOS_ACR155W; ribonucleoside-diphosphate reductase subunit M2: AGOS_AAL136C.
2) dADP <=> dATP. ATP + dADP <=> ADP + dATP (R01137, EC 2.7.4.6). Catalysed by nucleoside-diphosphate kinase: AGOS_ABR096C.
3) New starting compound: GDP => dGDP. dGDP + Thioredoxin disulfide + H2O <=> GDP + Thioredoxin (R02019, EC 1.17.4.1). Catalysed by ribonucleoside-diphosphate reductase subunit M1: AGOS_ADL057W, AGOS_ACR155W; ribonucleoside-diphosphate reductase subunit M2: AGOS_AAL136C.
4) dGDP <=> dGTP. ATP + dGDP <=> ADP + dGTP (R01857, EC 2.7.4.6). Catalysed by nucleoside-diphosphate kinase: AGOS_ABR096C.
5) New starting compound: CDP => dCDP. dCDP + Thioredoxin disulfide + H2O <=> Thioredoxin + CDP (R02024, EC 1.17.4.1). Catalysed by ribonucleoside-diphosphate reductase subunit M1: AGOS_ADL057W, AGOS_ACR155W; ribonucleoside-diphosphate reductase subunit M2: AGOS_AAL136C.
6) dCDP => dCTP. ATP + dCDP <=> ADP + dCTP (R02326, EC 2.7.4.6). Catalysed by nucleoside-diphosphate kinase: AGOS_ABR096C.
7) New starting compound: UDP => dUDP. dUDP + Thioredoxin disulfide + H2O <=> Thioredoxin + UDP (R02018, EC 1.17.4.1). Catalysed by ribonucleoside-diphosphate reductase subunit M1: AGOS_ADL057W, AGOS_ACR155W; ribonucleoside-diphosphate reductase subunit M2: AGOS_AAL136C.
8) dUDP => dUTP. ATP + dUDP <=> ADP + dUTP (R02331, EC 2.7.4.6). Catalysed by nucleoside-diphosphate kinase: AGOS_ABR096C.

Further reactions
AMP => IMP. AMP + H2O <=> IMP + Ammonia (R00181, EC 3.5.4.6). Catalysed by AMP deaminase: AGOS_ABR204C.
IMP => Inosine. IMP + H2O <=> Inosine + Orthophosphate (R01126, EC 3.1.3.99, 3.1.3.-). Catalysed by IMP and pyridine-specific 5'-nucleotidase: AGOS_AAR112C.
Inosine <=> Hypoxanthine. Inosine + Orthophosphate <=> Hypoxanthine + alpha-D-Ribose 1-phosphate (R01863, EC 2.4.2.1). Catalysed by purine-nucleoside phosphorylase: AGOS_ACR198W.
(S)-Allantoin <=> Allantoate. (S)-Allantoin + H2O <=> Allantoate (R02425, EC 3.5.2.5). Catalysed by allantoinase: AGOS_AER218C.
Allantoate <=> Urea. Allantoate + H2O <=> (S)-Ureidoglycolate + Urea (R02422, EC 3.5.3.4). Catalysed by allantoicase: AGOS_AER162C.
Guanosine <=> Guanine. Guanosine + Orthophosphate <=> Guanine + alpha-D-Ribose 1-phosphate (R02147, EC 2.4.2.1). Catalysed by purine-nucleoside phosphorylase: AGOS_ACR198W.
D-Ribose 5-phosphate => 5-Phospho-alpha-D-ribose 1-diphosphate. ATP + D-Ribose 5-phosphate <=> AMP + 5-Phospho-alpha-D-ribose 1-diphosphate (R01049, EC 2.7.6.1). Catalysed by ribose-phosphate pyrophosphokinase: AGOS_AGL080C, AGOS_ADR314C, AGOS_AER083C, AGOS_AGR371C.
1-(5'-Phosphoribosyl)-5-amino-4-imidazolecarboxamide <=> 5-Amino-4-imidazolecarboxyamide. 1-(5'-Phosphoribosyl)-5-amino-4-imidazolecarboxamide + Diphosphate <=> 5-Amino-4-imidazolecarboxyamide + 5-Phospho-alpha-D-ribose 1-diphosphate (R04378, EC 2.4.2.7). Catalysed by adenine phosphoribosyltransferase: AGOS_AER325W.
Adenine <=> Deoxyadenosine. Deoxyadenosine + Orthophosphate <=> Adenine + 2-Deoxy-D-ribose 1-phosphate (R02557, EC 2.4.2.1). Catalysed by purine-nucleoside phosphorylase: AGOS_ACR198W.
dAMP <=> dADP. ATP + dAMP <=> ADP + dADP (R01547, EC 2.7.4.3). Catalysed by adenylate kinase: AGOS_AGR187W; adenylate kinase: AGOS_ACL150W.
dAMP <=> Deoxyadenosine. dAMP + H2O <=> Deoxyadenosine + Orthophosphate (R02088, EC 3.1.3.89). Catalysed by 5'-deoxynucleotidase: AGOS_AFL036C.
Deoxyinosine <=> Hypoxanthine. Deoxyinosine + Orthophosphate <=> Hypoxanthine + 2-Deoxy-D-ribose 1-phosphate (R02748, EC 2.4.2.1). Catalysed by purine-nucleoside phosphorylase: AGOS_ACR198W.
AMP <=> Adenine. AMP + Diphosphate <=> Adenine + 5-Phospho-alpha-D-ribose 1-diphosphate (R00190, EC 2.4.2.7). Catalysed by adenine phosphoribosyltransferase: AGOS_AER325W.
Adenosine <=> AMP. ATP + Adenosine <=> ADP + AMP (R00185, EC 2.7.1.20). Catalysed by adenosine kinase: AGOS_ABR161C.
Adenosine <=> Adenine. Adenosine + Orthophosphate <=> Adenine + alpha-D-Ribose 1-phosphate (R01561, EC 2.4.2.1). Catalysed by purine-nucleoside phosphorylase: AGOS_ACR198W.
Xanthosine <=> Xanthine. Xanthosine + Orthophosphate <=> Xanthine + alpha-D-Ribose 1-phosphate (R02297, EC 2.4.2.1). Catalysed by purine-nucleoside phosphorylase: AGOS_ACR198W.
(S)-Ureidoglycolate <=> Urea + Glyoxylate. (S)-Ureidoglycolate <=> Glyoxylate + Urea (R00776, EC 4.3.2.3). Catalysed by ureidoglycolate lyase: AGOS_AGR218C.
ADP => AMP. ADP + H2O <=> AMP + Orthophosphate (R00122, EC 3.6.1.5). Catalysed by Golgi apyrase: AGOS_ADR006W.
ADP => P1,P4-Bis(5'-adenosyl)tetraphosphate. ADP + ATP <=> Orthophosphate + P1,P4-Bis(5'-adenosyl)tetraphosphate (R00126, EC 2.7.7.53). Catalysed by sulfate adenylyltransferase (ADP) / ATP adenylyltransferase: AGOS_AFR730W.
ATP => ADP. ATP + H2O <=> ADP + Orthophosphate (R00086, EC 3.6.1.5). Catalysed by Golgi apyrase: AGOS_ADR006W.
ATP => 3',5'-Cyclic AMP. ATP <=> 3',5'-Cyclic AMP + Diphosphate (R00089, EC 4.6.1.1). Catalysed by adenylate cyclase: AGOS_AAL162C.
3',5'-Cyclic AMP => AMP. 3',5'-Cyclic AMP + H2O <=> AMP (R00191, EC 3.1.4.17). Catalysed by 3',5'-cyclic-nucleotide phosphodiesterase: AGOS_ADR395C, AGOS_AFR259W.
GDP => GMP. GDP + H2O <=> GMP + Orthophosphate (R00328, EC 3.6.1.5). Catalysed by Golgi apyrase: AGOS_ADR006W.
dGTP => dGMP. dGTP + H2O <=> dGMP + Diphosphate (R01855, EC 3.6.1.-). Catalysed by XTP/dITP diphosphohydrolase: AGOS_AFR425C.
dGMP <=> Deoxyguanosine. dGMP + H2O <=> Deoxyguanosine + Orthophosphate (R01968, EC 3.1.3.89). Catalysed by 5'-deoxynucleotidase: AGOS_AFL036C.
dGMP <=> dGDP. ATP + dGMP <=> ADP + dGDP (R02090, EC 2.7.4.8). Catalysed by guanylate kinase: AGOS_AER309W.
N6-Succino-2-amino-2'-deoxyadenylate => dZMP. N6-Succino-2-amino-2'-deoxyadenylate <=> dZMP + Fumarate (R12851, EC 4.3.2.2). Catalysed by adenylosuccinate lyase: AGOS_ABL006C.
dZMP => dZDP. dZMP + ATP <=> dZDP + ADP (R12852, EC 2.7.4.8). Catalysed by guanylate kinase: AGOS_AER309W.
dZDP => dZTP. dZDP + ATP <=> dZTP + ADP (R12853, EC 2.7.4.6). Catalysed by nucleoside-diphosphate kinase: AGOS_ABR096C.
Deoxyguanosine <=> Guanine. Deoxyguanosine + Orthophosphate <=> Guanine + 2-Deoxy-D-ribose 1-phosphate (R01969, EC 2.4.2.1). Catalysed by purine-nucleoside phosphorylase: AGOS_ACR198W.
GTP => GDP. GTP + H2O <=> GDP + Orthophosphate (R00335, EC 3.6.1.5). Catalysed by Golgi apyrase: AGOS_ADR006W.
Guanosine 3'-diphosphate 5'-triphosphate <=> Guanosine 3',5'-bis(diphosphate). Guanosine 3'-diphosphate 5'-triphosphate + H2O <=> Guanosine 3',5'-bis(diphosphate) + Orthophosphate (R03409, EC 3.6.1.11). Catalysed by exopolyphosphatase: AGOS_ABL083W.
GTP => 3',5'-Cyclic GMP. GTP <=> 3',5'-Cyclic GMP + Diphosphate (R00434, EC 4.6.1.1). Catalysed by adenylate cyclase: AGOS_AAL162C.
3',5'-Cyclic GMP => GMP. 3',5'-Cyclic GMP + H2O <=> GMP (R01234, EC 3.1.4.17). Catalysed by 3',5'-cyclic-nucleotide phosphodiesterase: AGOS_ADR395C, AGOS_AFR259W.
P1,P3-Bis(5'-adenosyl) triphosphate => ADP. P1,P3-Bis(5'-adenosyl) triphosphate + H2O <=> ADP + AMP (R00187, EC 3.6.1.29). Catalysed by bis(5'-adenosyl)-triphosphatase: AGOS_AAL053C.
ITP => IDP. ITP + H2O <=> IDP + Orthophosphate (R00719, EC 3.6.1.5). Catalysed by Golgi apyrase: AGOS_ADR006W.
IDP <=> ITP. ATP + IDP <=> ADP + ITP (R00722, EC 2.7.4.6). Catalysed by nucleoside-diphosphate kinase: AGOS_ABR096C.
ITP => IMP. ITP + H2O <=> IMP + Diphosphate (R00720, EC 3.6.1.66). Catalysed by XTP/dITP diphosphohydrolase: AGOS_AFR425C.
IDP => IMP. IDP + H2O <=> IMP + Orthophosphate (R00961, EC 3.6.1.5). Catalysed by Golgi apyrase: AGOS_ADR006W.
ADP-ribose => D-Ribose 5-phosphate. ADP-ribose + H2O <=> AMP + D-Ribose 5-phosphate (R01054, EC 3.6.1.13, 3.6.1.-). Catalysed by ADP-ribose diphosphatase: AGOS_ADL342W.
alpha-D-Ribose 1-phosphate <=> D-Ribose 5-phosphate (R01057, EC 5.4.2.2). Catalysed by phosphoglucomutase: AGOS_ABL126W, AGOS_ABL029W.
XTP => Xanthosine 5'-phosphate. XTP + H2O <=> Xanthosine 5'-phosphate + Diphosphate (R02720, EC 3.6.1.66). Catalysed by XTP/dITP diphosphohydrolase: AGOS_AFR425C.
dIDP <=> dITP. ATP + dIDP <=> ADP + dITP (R03530, EC 2.7.4.6). Catalysed by nucleoside-diphosphate kinase: AGOS_ABR096C.
dITP => 2'-Deoxyinosine 5'-phosphate. dITP + H2O <=> 2'-Deoxyinosine 5'-phosphate + Diphosphate (R03531, EC 3.6.1.66). Catalysed by XTP/dITP diphosphohydrolase: AGOS_AFR425C.
Sulfate => Adenylyl sulfate. ATP + Sulfate <=> Diphosphate + Adenylyl sulfate (R00529, EC 2.7.7.4). Catalysed by sulfate adenylyltransferase: AGOS_AGR322W.
Adenylyl sulfate => 3'-Phosphoadenylyl sulfate. ATP + Adenylyl sulfate <=> ADP + 3'-Phosphoadenylyl sulfate (R00509, EC 2.7.1.25). Catalysed by adenylylsulfate kinase: AGOS_ABR001W.
Adenylyl sulfate => P1,P4-Bis(5'-adenosyl)tetraphosphate. Adenylyl sulfate + ATP <=> Sulfate + P1,P4-Bis(5'-adenosyl)tetraphosphate (R01618, EC 2.7.7.53). Catalysed by sulfate adenylyltransferase (ADP) / ATP adenylyltransferase: AGOS_AFR730W.

Modules complete in this genome
De novo purine biosynthesis, PRPP + glutamine => IMP (M00048)
Adenine ribonucleotide biosynthesis, IMP => ADP,ATP (M00049)
Guanine ribonucleotide biosynthesis, IMP => GDP,GTP (M00050)
Deoxyribonucleotide biosynthesis, ADP/GDP/CDP/UDP => dATP/dGTP/dCTP/dUTP (M00053)
PRPP biosynthesis, ribose-5P => PRPP (M00005)
